# Cell wall organisation > hemicellulose > xyloglucan

Organism: Miscanthus sinensis
Source: MapMan bin assignment (PLAZA 5.0)

Cell wall organisation > hemicellulose > xyloglucan > biosynthesis (70):
- Misin01G072000
- Misin01G388400
- Misin02G053200
- Misin02G370100
- Misin02G370200
- Misin02G375000
- Misin03G023500
- Misin03G172100
- Misin03G202100
- Misin04G025600
- Misin04G025800
- Misin04G032000
- Misin04G037900
- Misin04G038200
- Misin04G038400
- Misin04G184200
- Misin04G208000
- Misin05G282900
- Misin06G045900
- Misin06G274400
- Misin07G117200
- Misin07G117300
- Misin07G117800
- Misin07G149500
- Misin07G352600
- Misin07G503700
- Misin07G503800
- Misin07G504000
- Misin07G504100
- Misin07G504200
- Misin08G118900
- Misin08G119000
- Misin08G152500
- Misin08G299400
- Misin08G299500
- Misin08G299600
- Misin08G299700
- Misin08G299800
- Misin11G101600
- Misin11G101700
- Misin11G147100
- Misin11G191000
- Misin11G191100
- Misin12G098100
- Misin12G098200
- Misin12G198000
- Misin12G198100
- Misin13G091400
- Misin14G038400
- Misin15G049200
- Misin16G197500
- Misin17G197000
- Misin18G089300
- Misin18G089400
- Misin18G091300
- Misin18G091400
- Misin18G091600
- Misin18G091700
- Misin19G088600
- Misin19G088700
- Misin19G088800
- Misin19G088900
- Misin19G089000
- Misin19G089100
- Misin19G089200
- Misin19G089300
- Misin19G095400
- MisinT121500
- MisinT351100
- MisinT369700

Cell wall organisation > hemicellulose > xyloglucan > modification and degradation (21):
Misin01G242400, Misin01G242700, Misin01G292500, Misin01G295500, Misin01G515400, Misin02G281100, Misin02G285000, Misin02G510500, Misin03G070400, Misin03G307100, Misin04G092400, Misin04G174400, Misin04G174500, Misin04G284800, Misin04G337900, Misin05G075000, Misin05G348500, Misin06G069900, Misin07G549300, Misin19G103800, MisinT545800

Identifier: 21.2.1
Parent bin: Cell wall organisation > hemicellulose
Child terms with annotated genes: Cell wall organisation > hemicellulose > xyloglucan > biosynthesis (70); Cell wall organisation > hemicellulose > xyloglucan > modification and degradation (21)
